Organism: uncultured Gellertiella, genome GCF_963457605.1 (Alphaproteobacteria); 3 of 6 orthologous groups of one pathway present.

- PpsA, Phosphoenolpyruvate synthase/pyruvate phosphate dikinase (COG0574; EC 2.7.9.1;EC 2.7.9.2): R2K59_RS15880 (WP_316652983.1, 888 aa)
- PckA, Phosphoenolpyruvate carboxykinase, ATP-dependent (COG1866; EC 4.1.1.49): R2K59_RS10690 (WP_316651065.1, 536 aa)
- SuhB, Archaeal fructose-1,6-bisphosphatase (COG0483; EC 3.1.3.11): R2K59_RS06330 (WP_316655660.1, 266 aa), R2K59_RS06570 (WP_316655746.1, 259 aa), R2K59_RS13795 (WP_316652218.1, 270 aa), R2K59_RS15150 (WP_316657123.1, 272 aa)
Not found in this genome: PckG (COG1274), Fbp (COG0158), FbpC (COG3855)

Pathway or system: Gluconeogenesis.
